MapMan bin: Protein modification > phosphorylation > TKL protein kinase superfamily > protein kinase (LRR-IX)
Species: Populus trichocarpa
Database: MapMan bin assignment (PLAZA 5.0)
Identifier: 18.4.1.9
Parent bin: Protein modification > phosphorylation > TKL protein kinase superfamily

Genes assigned to this bin (12):
- LOC18098931 (receptor-like kinase TMK4)
- LOC18106595 (receptor protein kinase TMK1)
- LOC18110982 (receptor-like kinase TMK4)
- LOC7462656 (receptor protein kinase TMK1)
- LOC7469951 (receptor protein kinase TMK1)
- LOC7471435 (receptor protein kinase TMK1-like)
- LOC7478496 (receptor protein kinase TMK1)
- LOC7484060 (receptor-like kinase TMK4)
- LOC7484697 (receptor protein kinase TMK1)
- LOC7485497 (receptor-like kinase TMK4)
- LOC7489305 (receptor protein kinase TMK1)
- LOC7493575 (receptor protein kinase TMK1)
